Organism: Rattus norvegicus (translated from human by orthology)
Modification: phosphorylation
Evidence: text mining, prediction, high-throughput screens or automatic expansion of pathway diagrams; not curated as such by hand; the effect may be indirect

Proteins and sites reported downstream:
Bad: Ser113 [Sparser; PMID 18273051]
Eps15: Ser797 [Sparser; PMID 24269888]
Gsk3b: Ser9 [REACH; PMID 29700308]
Irs1: Ser24 [Sparser; PMID 25355439]; Ser302 [Sparser; PMID 12110133, 16754954, 22823902, 24966659, 25352752, 29425748]; Ser307 [Sparser; PMID 18443205, 26976796]; Ser612 [Sparser; PMID 24648009]; Ser632 [Sparser; PMID 19808894]
Map3k7: Thr187 [Sparser; PMID 19393267]
Msn: Thr558 [Sparser; PMID 26381822]
Ncf1: Ser346 [Sparser; PMID 30632295]
Nfkbia: Ser32 [Sparser; PMID 19053972, 19934328, 28687744, 29088783]; Ser36 [Sparser; PMID 19053972, 19934328, 29088783]
Pdpk1: Ser244 [Sparser; PMID 28314444]
Rela: Thr254 [Sparser; PMID 20363318, 21904602, 29441018]; Ser276 [Sparser; PMID 17317104, 19596989, 19789307, 21334436, 23141142]; Ser311 [Sparser; PMID 21904602]; Ser468 [Sparser; PMID 23141142, 30526044]; Ser528 [Sparser; PMID 22240205, 24036851, 30201812]; Ser535 [Sparser; PMID 18191107, 19073147, 19393267, 21572963, 21593200, 21904602, 22240205, 22768286, 23141142, 23789107, 24386331, 25017038, 25350220, 25510503, 28107185, 31076196]
Rps6ka5: Ser329 [Sparser; PMID 24705157]
Stat1: Tyr701 [Sparser; PMID 29686406]; Ser727 [Sparser; PMID 19393330]
Stat3: Ser727 [Sparser; PMID 26042668]
Tgs1: Ser295 [Sparser; PMID 26468734]

Upstream protein: Adam17